Organism: Afipia carboxidovorans OM5, genome GCF_000218565.1 (Alphaproteobacteria); 15 of 15 orthologous groups of one pathway present.

- AccA, Acetyl-CoA carboxylase alpha subunit (COG0825; EC 6.4.1.2): OCA5_RS02165 (WP_012561262.1, 320 aa)
- AccB, Biotin carboxyl carrier protein (COG0511): OCA5_RS10280 (WP_012563127.1, 166 aa)
- AccC, Biotin carboxylase (COG0439; EC 6.3.4.14): OCA5_RS10285 (WP_012563126.1, 451 aa)
- AccD, Acetyl-CoA carboxylase beta subunit (COG0777; EC 6.4.1.2): OCA5_RS00275 (WP_012561655.1, 312 aa), OCA5_RS06100 (WP_012564005.1, 295 aa)
- FabD, Malonyl CoA-acyl carrier protein transacylase (COG0331; EC 2.3.1.39): OCA5_RS06120 (WP_012564001.1, 306 aa), OCA5_RS08450 (WP_012563509.1, 318 aa)
- FabH, 3-oxoacyl-[acyl-carrier-protein] synthase III (COG0332; EC 2.3.1.41;EC 2.3.1.180): OCA5_RS10775 (WP_012563028.1, 325 aa), OCA5_RS16080 (WP_013913392.1, 330 aa)
- FabG, 3-oxoacyl-[acyl-carrier-protein] reductase (COG1028; EC 1.1.1.100): OCA5_RS00940 (WP_012561518.1, 296 aa), OCA5_RS02035 (WP_012561289.1, 241 aa), OCA5_RS03275 (WP_012564609.1, 284 aa), OCA5_RS03730 (WP_012564510.1, 262 aa), OCA5_RS05065 (WP_012564230.1, 264 aa), OCA5_RS05670 (WP_012564100.1, 260 aa), OCA5_RS05915 (WP_012564046.1, 252 aa), OCA5_RS08385 (WP_012563523.1, 247 aa), OCA5_RS08455 (WP_012563508.1, 245 aa), OCA5_RS11570 (WP_012562861.1, 264 aa), OCA5_RS15500 (WP_013913365.1, 248 aa), OCA5_RS16850 (WP_012561759.1, 247 aa)
- FabA, 3-hydroxymyristoyl/3-hydroxydecanoyl-[acyl carrier protein] dehydratase (COG0764; EC 4.2.1.59): OCA5_RS00185 (WP_012561673.1, 176 aa), OCA5_RS07860 (WP_012563637.1, 155 aa), OCA5_RS10350 (WP_012563113.1, 152 aa)
- FabI, Enoyl-[acyl-carrier-protein] reductase (COG0623; EC 1.3.1.9): OCA5_RS00175 (WP_012561675.1, 273 aa), OCA5_RS05955 (WP_012564038.1, 273 aa), OCA5_RS15485 (WP_012562033.1, 257 aa)
- FabB, 3-oxoacyl-[acyl-carrier-protein] synthase (COG0304; EC 2.3.1.41): OCA5_RS00180 (WP_013912696.1, 407 aa), OCA5_RS07850 (WP_012563639.1, 426 aa), OCA5_RS07855 (WP_012563638.1, 399 aa), OCA5_RS07925 (WP_013913029.1, 420 aa), OCA5_RS08465 (WP_013913051.1, 421 aa)
- PaaJ, Acetyl-CoA acetyltransferase (COG0183; EC 2.3.1.9): OCA5_RS02030 (WP_012561290.1, 392 aa), OCA5_RS03470 (WP_012564570.1, 395 aa), OCA5_RS13835 (WP_012562383.1, 427 aa), OCA5_RS14935 (WP_012562156.1, 389 aa)
- FadB, 3-hydroxyacyl-CoA dehydrogenase (COG1250; EC 1.1.1.35): OCA5_RS13830 (WP_012562384.1, 693 aa), OCA5_RS16030 (WP_012561925.1, 293 aa)
- CaiD, Enoyl-CoA hydratase/carnithine racemase (COG1024; EC 4.2.1.17;EC 4.2.1.149): OCA5_RS06005 (WP_012564027.1, 250 aa), OCA5_RS06535 (WP_041559594.1, 245 aa), OCA5_RS06915 (WP_012563834.1, 263 aa), OCA5_RS09865 (WP_012563211.1, 249 aa), OCA5_RS13830 (WP_012562384.1, 693 aa), OCA5_RS14915 (WP_012562160.1, 259 aa)
- CaiA, Acyl-CoA dehydrogenase (COG1960; EC 1.3.99.-): OCA5_RS05870 (WP_012564055.1, 401 aa), OCA5_RS06010 (WP_012564026.1, 597 aa), OCA5_RS06065 (WP_244396078.1, 362 aa), OCA5_RS09855 (WP_012563213.1, 395 aa), OCA5_RS11145 (WP_013913191.1, 547 aa), OCA5_RS13840 (WP_012562382.1, 754 aa)
- AcpP, Acyl carrier protein (COG0236): OCA5_RS07865 (WP_012563636.1, 93 aa), OCA5_RS08460 (WP_012563506.1, 79 aa)

Pathway or system: Fatty acids biosynthesis.
